MapMan bin: Cell cycle organisation > mitosis and meiosis > meiotic recombination > meiotic crossover > FIGL1-FLIP meiotic crossover regulator complex
Species: Capsicum annuum
Database: MapMan bin assignment (PLAZA 5.0)
Identifier: 13.3.5.5.5
Parent bin: Cell cycle organisation > mitosis and meiosis > meiotic recombination > meiotic crossover
Child terms with annotated genes: Cell cycle organisation > mitosis and meiosis > meiotic recombination > meiotic crossover > FIGL1-FLIP meiotic crossover regulator complex > ATPase component FIGL1 (1); Cell cycle organisation > mitosis and meiosis > meiotic recombination > meiotic crossover > FIGL1-FLIP meiotic crossover regulator complex > component FLIP (1)

Cell cycle organisation > mitosis and meiosis > meiotic recombination > meiotic crossover > FIGL1-FLIP meiotic crossover regulator complex > ATPase component FIGL1 (1):
CAN.G473.94

Cell cycle organisation > mitosis and meiosis > meiotic recombination > meiotic crossover > FIGL1-FLIP meiotic crossover regulator complex > component FLIP (1):
- CAN.G1552.5
